E_coli_KTE31_388739.3_r30_removed (MGXlab/DNNGIOR): Galactose metabolism
Organism: Roseobacter sp. SK209-2-6
4 reactions and 7 genes.
The model file names no subsystems; reactions are grouped by the subsystem or pathway that their identifiers have in BiGG, VMH, KEGG or MetaCyc, so a group may be only a fragment of its pathway.

- UDP-glucose <-> UDP-galactose in the cytosol. UDPglucose 4-epimerase (EC 5.1.3.2), encoded by fig|388739.3.peg.4419 or fig|388739.3.peg.2419 or fig|388739.3.peg.1568.
- 2-Dehydro-3-deoxy-D-galactonate + ATP -> 2-Dehydro-3-deoxy-D-galactonate 6-phosphate + ADP + H+ in the cytosol. ATP:2-dehydro-3-deoxy-galactonokinase (EC 2.7.1.178, 2.7.1.58), encoded by fig|388739.3.peg.506 or fig|388739.3.peg.2734.
- 2-Dehydro-3-deoxy-D-galactonate 6-phosphate <-> Pyruvate + Glyceraldehyde3-phosphate in the cytosol. 2-dehydro-3-deoxy-D-galactonate-6-phosphate D-glyceraldehyde-3-phosphate-lyase (pyruvate-forming) (EC 4.1.2.21, 4.1.2.55), encoded by fig|388739.3.peg.505.
- N-Acetyl-D-galactosamine 6-phosphate + H2O <-> D-Galactosamine 6-phosphate + Acetate in the cytosol. N-Acetyl-D-galactosamine 6-phosphate amidohydrolase (EC 3.5.1.25), encoded by fig|388739.3.peg.2081.

Genes: fig|388739.3.peg.4419, fig|388739.3.peg.2419, fig|388739.3.peg.1568, fig|388739.3.peg.506, fig|388739.3.peg.2734, fig|388739.3.peg.2081, fig|388739.3.peg.505